Methane metabolism - Emergencia sp. JLR.KK010
KEGG pathway emj00680
Organism: Emergencia sp. JLR.KK010 (Prokaryotes > Bacteria > Clostridia > Emergencia)
Derived from the reference map by orthology, which does not show that the pathway is active here.
Only part of this genome's gene assignments is listed here.
Class: Metabolism > Energy metabolism

Serine biosynthesis, glycerate-3P => serine (module M00020, partly present):
1) 3-Phospho-D-glycerate => 3-Phosphonooxypyruvate. 3-Phospho-D-glycerate + NAD+ <=> 3-Phosphonooxypyruvate + NADH + H+ (R01513, EC 1.1.1.95). Catalysed by D-3-phosphoglycerate dehydrogenase / 2-oxoglutarate reductase: V1225_11730.
2) 3-Phosphonooxypyruvate => O-Phospho-L-serine. O-Phospho-L-serine + 2-Oxoglutarate <=> 3-Phosphonooxypyruvate + L-Glutamate (R04173, EC 2.6.1.52). Catalysed by phosphoserine aminotransferase: serC (V1225_11725).
3) O-Phospho-L-serine => L-Serine. Reaction R00582.

Formaldehyde assimilation, ribulose monophosphate pathway (module M00345, partly present):
1) D-Ribulose 5-phosphate + Formaldehyde => D-arabino-Hex-3-ulose 6-phosphate. Reaction R05338.
2) D-arabino-Hex-3-ulose 6-phosphate => D-Fructose 6-phosphate. Reaction R05339.
3) D-Fructose 6-phosphate => D-Fructose 1,6-bisphosphate. ATP + D-Fructose 6-phosphate <=> ADP + D-Fructose 1,6-bisphosphate (R00756, EC 2.7.1.11). Catalysed by 6-phosphofructokinase 1: pfkA (V1225_06255).
4) D-Fructose 1,6-bisphosphate <=> D-Glyceraldehyde 3-phosphate. D-Fructose 1,6-bisphosphate <=> Glycerone phosphate + D-Glyceraldehyde 3-phosphate (R01068, EC 4.1.2.13). Catalysed by fructose-bisphosphate aldolase, class II: fba (V1225_04955).

Further reactions:
Glycine => L-Serine. 5,10-Methylenetetrahydrofolate + Glycine + H2O <=> Tetrahydrofolate + L-Serine (R00945, EC 2.1.2.1). Catalysed by glycine hydroxymethyltransferase: glyA (V1225_09130).
Acetate <=> Acetyl phosphate. ATP + Acetate <=> ADP + Acetyl phosphate (R00315, EC 2.7.2.1). Catalysed by acetate kinase: V1225_10250.
Methylamine => 2-(Methylthio)ethanesulfonate. Methylamine + Coenzyme M <=> Ammonia + 2-(Methylthio)ethanesulfonate (R09998, EC 2.1.1.247). Catalysed by [methyl-Co(III) methylamine-specific corrinoid protein]:coenzyme M methyltransferase: V1225_13085.
Dimethylamine => 2-(Methylthio)ethanesulfonate. Dimethylamine + Coenzyme M <=> 2-(Methylthio)ethanesulfonate + Methylamine (R09999, EC 2.1.1.247). Catalysed by [methyl-Co(III) methylamine-specific corrinoid protein]:coenzyme M methyltransferase: V1225_13085.
Trimethylamine => 2-(Methylthio)ethanesulfonate. Trimethylamine + Coenzyme M <=> 2-(Methylthio)ethanesulfonate + Dimethylamine (R09124, EC 2.1.1.247). Catalysed by [methyl-Co(III) methylamine-specific corrinoid protein]:coenzyme M methyltransferase: V1225_13085.
L-Serine => 5,10-Methylenetetrahydromethanopterin. L-Serine + 5,6,7,8-Tetrahydromethanopterin <=> 5,10-Methylenetetrahydromethanopterin + Glycine + H2O (R09099, EC 2.1.2.1). Catalysed by glycine hydroxymethyltransferase: glyA.
2-Phospho-D-glycerate <=> 3-Phospho-D-glycerate (R01518, EC 5.4.2.12). Catalysed by 2,3-bisphosphoglycerate-independent phosphoglycerate mutase: gpmI (V1225_06425); 2,3-bisphosphoglycerate-independent phosphoglycerate mutase: V1225_11720.
Acetyl-CoA => Pyruvate. 2 Reduced ferredoxin + Acetyl-CoA + CO2 + 2 H+ <=> 2 Oxidized ferredoxin + Pyruvate + CoA (R01196, EC 1.2.7.1). Catalysed by pyruvate ferredoxin oxidoreductase alpha subunit: porA (V1225_13610).
